Peptidyl-diphthamide biosynthesis in Pochonia chlamydosporia 170

Class: Protein modification. Proteins placed by automatic annotation (unreviewed entries).

Member: 2-(3-amino-3-carboxypropyl)histidine synthase (EC 2.5.1.108). Genes: VFPPC_01858 (A0A179G941)
  L-histidyl-[translation elongation factor 2] + S-adenosyl-L-methionine = 2-[(3S)-amino-3-carboxypropyl]-L-histidyl-[translation elongation factor 2] + S-methyl-5'-thioadenosine + H(+) [RHEA:36783]
Member: diphthine methyl ester synthase (EC 2.1.1.314). Genes: VFPPC_09008 (A0A179FC10)
  2-[(3S)-amino-3-carboxypropyl]-L-histidyl-[translation elongation factor 2] + 4 S-adenosyl-L-methionine = diphthine methyl ester-[translation elongation factor 2] + 4 S-adenosyl-L-homocysteine + 3 H(+) [RHEA:42652]
Member. Genes: VFPPC_12938 (A0A179G5R8)
  [3Fe-4S](1+)-[protein] + Fe(2+)-[Dph3] = [3Fe-4S](0)-[protein] + Fe(3+)-[Dph3] [RHEA:71235]
  2 [3Fe-4S](0)-[protein] + 2 Fe(2+)-[Dph3] + NADH = 2 [4Fe-4S](1+)-[protein] + 2 [Dph3] + NAD(+) + H(+) [RHEA:71239]
Other members. Genes: VFPPC_09735 (A0A179FDZ2)
